XMP biosynthesis via de novo pathway in Campylobacter devanensis

Class: Purine metabolism. Proteins placed by automatic annotation (unreviewed entries).

Sub-pathway: XMP from IMP
Step 1 of 1: IMP dehydrogenase (EC 1.1.1.205). Genes: guaB (CIGN_1071, A0A1X9SSV4)
  IMP + NAD(+) + H2O = XMP + NADH + H(+) [RHEA:11708]
